Molybdopterin biosynthesis in Glossina austeni

Class: Cofactor biosynthesis. Proteins placed by automatic annotation (unreviewed entries).

Member: molybdopterin molybdotransferase (EC 2.10.1.1); molybdopterin adenylyltransferase (EC 2.7.7.75). Genes: GAUT008287 (A0A1A9ULF0)
  adenylyl-molybdopterin + molybdate = Mo-molybdopterin + AMP + H(+) [RHEA:35047]
  molybdopterin + ATP + H(+) = adenylyl-molybdopterin + diphosphate [RHEA:31331]
Member: cyclic pyranopterin monophosphate synthase (EC 4.6.1.17); GTP 3',8-cyclase (EC 4.1.99.22). Genes: GAUT051862 (A0A1A9VYK0)
  (8S)-3',8-cyclo-7,8-dihydroguanosine 5'-triphosphate = cyclic pyranopterin phosphate + diphosphate [RHEA:49580]
  GTP + AH2 + S-adenosyl-L-methionine = (8S)-3',8-cyclo-7,8-dihydroguanosine 5'-triphosphate + 5'-deoxyadenosine + L-methionine + A + H(+) [RHEA:49576]
